Target: PLA2G4E
Organism: Homo sapiens
Evidence: text mining, prediction, high-throughput screens or automatic expansion of pathway diagrams; not curated as such by hand
Identifier: Q3MJ16
Protein name: Cytosolic phospholipase A2 epsilon

Text-mined or predicted regulation:
Transcription factors without a cited paper, each regulates transcription of PLA2G4E: CEBPA, CTCF, ESR1, FOS, FOXA1, GATA3, SOX2, STAT1, TFAP2C [PAZAR, DoRothEA confidence D]; FOXP1, RUNX1 [HOCOMOCO, JASPAR, PAZAR, DoRothEA confidence C]; STAT3 [ENCODE-proximal]